Organism: Rattus norvegicus (translated from human by orthology)

Regulation collected from pathway and interaction resources:
- Signalling regulators without a cited paper, each inhibits [this gene product]: Ifng [Wang]
- Signalling regulators without a cited paper, each activates [this gene product]: Il4, Nr1i3 [Wang]
- Rela represses transcription of [this gene product] [GEREDB, TRRUST, DoRothEA confidence D; PMID 19002106, 19928584]
- Creb1 (Cyclic AMP-responsive element-binding protein 1) induces transcription of [this gene product] [ExTRI, NTNU.Curated; PMID 24373582]
- Nfatc1 induces transcription of [this gene product] [GEREDB, TRRUST, DoRothEA confidence D; PMID 20723539]
- Nfkb1 induces transcription of [this gene product] [TRRUST, DoRothEA confidence D; PMID 19928584]
- Binding partners, no direction known: Fancg [HINT, Lit-BM-17; PMID 11756225, 14499622]; Por [BioGRID, HINT, HPRD, Lit-BM-17; PMID 15980100, 15680923, 9398194]

Target: Cyp2e1
Identifier: P05182
Protein name: Cytochrome P450 2E1